Pathway: Oxidative phosphorylation - Curtobacterium pomorum
KEGG pathway cpom00190
Organism: Curtobacterium pomorum (Prokaryotes > Bacteria > Actinomycetota > Curtobacterium)
Genes are placed on KEGG's reference pathway by orthology. The organism may not use every step.
Only part of this genome's gene assignments is listed here.
Class: Metabolism > Energy metabolism

Genes
atpE (ACGH48_11115): F-type H+-transporting ATPase subunit c [K02110]
atpA (ACGH48_11100): F-type H+/Na+-transporting ATPase subunit alpha [K02111; EC 7.1.2.2, 7.2.2.1]
atpD (ACGH48_11090): F-type H+/Na+-transporting ATPase subunit beta [K02112; EC 7.1.2.2, 7.2.2.1]
ctaD (ACGH48_08250): cytochrome c oxidase subunit I [K02274; EC 7.1.1.9]
coxB (ACGH48_08245): cytochrome c oxidase subunit II [K02275; EC 7.1.1.9]
ppk2 (ACGH48_01155): polyphosphate kinase [K22468; EC 2.7.4.34]

Modules complete in this genome
Cytochrome c oxidase, prokaryotes (M00155)
F-type ATPase, prokaryotes and chloroplasts (M00157)
